MapMan bin: Phytohormone action > karrikins > perception and signalling > karrikin receptor protein *(KAI2)
Species: Solanum tuberosum
Database: MapMan bin assignment (Mercator4 v7, UniTato)
Identifier: 10.10.1.1
Parent bin: Phytohormone action > karrikins > perception and signalling

Genes assigned to this bin (4):
Soltu.DM.02G007690, Soltu.DM.02G007700, Soltu.DM.02G028000, Soltu.DM.02G028010
